Pyridoxal 5'-phosphate salvage in Qipengyuania aquimaris

Class: Cofactor metabolism. Proteins placed by automatic annotation (unreviewed entries).

Sub-pathway: pyridoxal 5'-phosphate from pyridoxine 5'-phosphate
Step 1 of 1: pyridoxal 5'-phosphate synthase (EC 1.4.3.5). Genes: pdxH (GRI34_11160, A0A6I4TLV3)
  pyridoxine 5'-phosphate + O2 = pyridoxal 5'-phosphate + H2O2 [RHEA:15149]
  pyridoxamine 5'-phosphate + O2 + H2O = pyridoxal 5'-phosphate + H2O2 + NH4(+) [RHEA:15817]
